Organism: Triticum dicoccoides
Source: MapMan bin assignment (PLAZA 5.0)

Genes assigned to this bin (4):
TRIDC5AG006510, TRIDC5BG007580, TRIDC7AG037250, TRIDC7BG028680

MapMan bin: Lipid metabolism > lipid trafficking > endoplasmic reticulum-plastid lipid transfer > TGD lipid importer complex > substrate binding component TGD2
Identifier: 5.8.2.2.2
Parent bin: Lipid metabolism > lipid trafficking > endoplasmic reticulum-plastid lipid transfer > TGD lipid importer complex
